Pyruvate metabolism in Raineyella antarctica LZ 22
Subsystem of EMBL GEMs Raineyella antarctica LZ 22, a genome-scale metabolic model of Raineyella antarctica LZ 22. It holds 11 reactions and 10 genes.
The model file names no subsystems; reactions are grouped by the subsystem or pathway that their identifiers have in BiGG, VMH, KEGG or MetaCyc, so a group may be only a fragment of its pathway.

1. Acetate kinase, EC 2.7.2.15
   Acetate + ATP <-> Acetyl phosphate + ADP  (cytosol)
   Genes: WP_092606228.1

2. Phosphotransacetylase, EC 2.3.1.8
   Acetyl-CoA + Phosphate <-> Acetyl phosphate + CoA  (cytosol)
   Genes: WP_092606226.1

3. Acetyl-CoA synthetase, EC 6.2.1.1
   Acetate + ATP + CoA -> Acetyl-CoA + AMP + Diphosphate  (cytosol)
   Genes: WP_092607577.1

4. Acetaldehyde dehydrogenase (acetylating), EC 1.2.1.10
   Acetaldehyde + CoA + NAD+ <-> Acetyl-CoA + H+ + NADH  (cytosol)
   Genes: WP_092610474.1

5. Succinyl-CoA:acetate CoA transferase, EC 2.8.3.18
   Acetate + Succinyl-CoA <-> Acetyl-CoA + Succinate  (cytosol)
   Genes: WP_092611325.1

6. Aldose reductase (acetol)
   Acetol + H+ + NADPH -> (S)-Propane-1,2-diol + NADP+  (cytosol)

7. (S)-Malate:(acceptor) oxidoreductase, EC 1.1.5.4
   FAD + L-Malate -> FADH2 + Oxaloacetate  (cytosol)
   Genes: WP_092611681.1

8. Oxaloacetate decarboxylase, EC 4.1.1.3
   H+ + Oxaloacetate -> CO2 + Pyruvate  (cytosol)
   Genes: WP_092606152.1

9. Pyruvate synthase
   CoA + 2 Flavodoxin semi oxidized + Pyruvate -> Acetyl-CoA + CO2 + 2 Flavodoxin reduced + H+  (cytosol)
   Genes: WP_092611251.1

10. Alcohol dehydrogenase  reverse rxn  acetaldehyde   ethanol, EC 1.1.1.71
   Acetaldehyde + H+ + NADH -> Ethanol + NAD+  (cytosol)
   Genes: WP_092607450.1

11. Alcohol dehydrogenase (ethanol), EC 1.1.1.71
   Ethanol + NAD+ <-> Acetaldehyde + H+ + NADH  (cytosol)
   Genes: WP_092607450.1 or WP_092608268.1